Glutamate metabolism in Thermomonospora chromogena DSM 43794
Subsystem of EMBL GEMs Thermomonospora chromogena DSM 43794, a genome-scale metabolic model of Thermomonospora chromogena DSM 43794. It holds 5 reactions and 6 genes.
The model file names no subsystems; reactions are grouped by the subsystem or pathway that their identifiers have in BiGG, VMH, KEGG or MetaCyc, so a group may be only a fragment of its pathway.

1. Glutamine synthetase (GLNS), EC 6.3.1.2
   ATP + L-Glutamate + Ammonium => ADP + L-Glutamine + H+ + Phosphate  (cytosol)
   Genes: WP_093257172.1

2. Glutaminase (GLUN), EC 6.3.5.5
   L-Glutamine + H2O => L-Glutamate + Ammonium  (cytosol)
   Genes: WP_093261449.1

3. Glutamate dehydrogenase  NAD (GLUDxi), EC 1.4.1.4
   L-Glutamate + H2O + NAD+ => 2-Oxoglutarate + H+ + NADH + Ammonium  (cytosol)
   Genes: WP_093259231.1

4. Glutamate dehydrogenase (NADP) (GLUDy), EC 1.4.1.4
   L-Glutamate + H2O + NADP+ <=> 2-Oxoglutarate + H+ + NADPH + Ammonium  (cytosol)
   Genes: WP_093260724.1

5. Glutamate synthase (NADPH) (GLUSy), EC 1.4.1.13
   2-Oxoglutarate + L-Glutamine + H+ + NADPH => 2 L-Glutamate + NADP+  (cytosol)
   Genes: WP_093260217.1 and WP_093260219.1